Organism: Triticum dicoccoides
Source: MapMan bin assignment (PLAZA 5.0)

Genes assigned to this bin (2):
- TRIDC4AG006340
- TRIDC4BG044820

MapMan bin: RNA biosynthesis > RNA polymerase II-dependent transcription > transcription elongation > ELONGATOR transcription elongation complex > component ELP5
Identifier: 15.3.5.2.5
Parent bin: RNA biosynthesis > RNA polymerase II-dependent transcription > transcription elongation > ELONGATOR transcription elongation complex
